# Mcph1
Organism: Mus musculus (translated from human by orthology)
Identifier: Q7TT79
Protein name: Microcephalin

Regulation collected from pathway and interaction resources:
H2ac1 activates Mcph1 [BioGRID, HINT, SPIKE; PMID 22154951, 22908299, 17599047]
H2ac12 (Histone H2A type 1-H) activates Mcph1 [BioGRID, HINT, SPIKE; PMID 22154951, 22908299, 17599047]
H2ac20 (Histone H2A type 2-C) activates Mcph1 [BioGRID, HINT, SPIKE; PMID 22154951, 22908299, 17599047]
H2ac21 (Histone H2A type 2-B) activates Mcph1 [BioGRID, HINT, SPIKE; PMID 22154951, 22908299, 17599047]
H2ac25 (Histone H2A type 3) activates Mcph1 [BioGRID, HINT, SPIKE; PMID 22154951, 22908299, 17599047]
H2ac4 (Histone H2A type 1-B) activates Mcph1 [BioGRID, HINT, SPIKE; PMID 22154951, 22908299, 17599047]
H2aj (Histone H2A.J) activates Mcph1 [BioGRID, HINT, SPIKE; PMID 22154951, 22908299, 17599047]
H2ax (Histone H2AX) activates Mcph1 [BioGRID, HINT, SPIKE; PMID 22154951, 22908299, 17599047]
Hist1h2af (Histone H2A type 1-F) activates Mcph1 [BioGRID, HINT, SPIKE; PMID 22154951, 22908299, 17599047]
Hist2h2aa1; Hist2h2aa2 (Histone H2A type 2-A) activates Mcph1 [BioGRID, HINT, SPIKE; PMID 22154951, 22908299, 17599047]
Atr acts on Mcph1 [PhosphoSite, REACH, Sparser; PMID 25301947, 25870538]
Signalling regulators without a cited paper, each acts on Mcph1: Atm [PhosphoSite]
Ar (Androgen receptor) regulates transcription of Mcph1 [HTRIdb; PMID 20610535]
E2f1 (Transcription factor E2F1) induces transcription of Mcph1 [ExTRI, NTNU.Curated, PAZAR, SIGNOR, TRRUST, DoRothEA confidence A; PMID 22136275]
Binding partners, no direction known: Cdc27 [HINT, Lit-BM-17; PMID 22139841]; E2f2 [DOMINO, SPIKE; PMID 18660752]; Mcph1 [DOMINO, HINT, Lit-BM-17; PMID 18660752, 19925808, 22139841, 22154951, 22908299]; Terf2 [DIP, HINT, LMPID, Lit-BM-17; PMID 19287395, 33203878]